Pyrimidine biosynthesis in Candidatus Phycorickettsia trachydisci

Genome GCF_003015145.1 (Alphaproteobacteria); 4 of 10 orthologous groups present.

- Adk, Adenylate kinase (COG0563; EC 2.7.4.3): phytr_RS03795 (WP_106875034.1, 171 aa), phytr_RS03830 (WP_106874563.1, 207 aa), phytr_RS04975 (WP_199843755.1, 258 aa)
  AMP + ATP = 2 ADP
- PyrH, Uridylate kinase (COG0528; EC 2.7.4.22): phytr_RS00610 (WP_106873960.1, 234 aa)
  UMP + ATP = UDP + ADP
- Ndk, Nucleoside diphosphate kinase (COG0105; EC 2.7.4.6): phytr_RS04355 (WP_106874657.1, 140 aa)
  (1) a ribonucleoside 5'-diphosphate + ATP = a ribonucleoside 5'-triphosphate + ADP. (2) a 2'-deoxyribonucleoside 5'-diphosphate + ATP = a 2'-deoxyribonucleoside 5'-triphosphate + ADP
- PyrG, CTP synthase (UTP-ammonia lyase) (COG0504; EC 6.3.4.2): phytr_RS06010 (WP_106874960.1, 531 aa)
  UTP + L-glutamine + ATP + H2O = CTP + L-glutamate + ADP + phosphate + 2 H(+)
Not found in this genome: PyrB (COG0540), PyrC (COG0418), AllB (COG0044), PyrD (COG0167), PyrE (COG0461), PyrF (COG0284)
